A KEGG organism pathway
Organism: Physcomitrium patens (spreading earthmoss) (Eukaryotes > Plants > other Land plants > Mosses)
Projected from a reference pathway through KEGG orthologs, so not all of it need apply to this organism.

Genes
* 112280136: inner membrane protein PPF-1, chloroplastic-like [K03217]
* 112288192: mitochondrial inner membrane protein OXA1-like isoform X1 [K03217]
* 112287624: inner membrane protein PPF-1, chloroplastic-like [K03217]
* 112273257: protein translocase subunit SecA, chloroplastic-like [K03070; EC 7.4.2.8]
* 112278402: protein translocase subunit SECA2, chloroplastic-like isoform X1 [K03070; EC 7.4.2.8]
* 112278609: signal recognition particle 54 kDa protein 2 [K03106; EC 3.6.5.4]
* 112278610: signal recognition particle 54 kDa protein 2-like [K03106; EC 3.6.5.4]
* 112286118: signal recognition particle 54 kDa protein, chloroplastic-like [K03106; EC 3.6.5.4]
* 112294160: signal recognition particle 54 kDa protein 2-like [K03106; EC 3.6.5.4]
* 112294564: cell division protein FtsY homolog, chloroplastic-like [K03110]
* 112276941: protein transport protein Sec61 subunit alpha-like [K10956]
* 112285909: protein transport protein Sec61 subunit alpha-like [K10956]
* 112293820: preprotein translocase subunit SECY, chloroplastic-like [K10956]
* 112273939: protein transport protein Sec61 subunit beta-like [K09481]
* 112295087: protein transport protein Sec61 subunit beta-like isoform X1 [K09481]
* 112296050: protein transport protein Sec61 subunit beta-like [K09481]
* 112280074: protein transport protein Sec61 subunit gamma-1 [K07342]
* 112290754: protein transport protein Sec61 subunit gamma-1-like [K07342]
* 112295789: protein transport protein Sec61 subunit gamma [K07342]
* 112295043: protein transport protein Sec61 subunit gamma [K07342]
* 112278333: uncharacterized protein LOC112278333 [K12275]
* 112293203: uncharacterized protein LOC112293203 isoform X1 [K12275]
* 112273430: dnaJ protein ERDJ2A-like [K09540]
* 112279621: luminal-binding protein 4-like [K09490; EC 5.6.1.10]
* 112288048: luminal-binding protein [K09490; EC 5.6.1.10]
* 112275648: signal recognition particle 9 kDa protein-like [K03109]
* 112291143: signal recognition particle 9 kDa protein-like isoform X1 [K03109]
* 112274799: signal recognition particle 14 kDa protein-like [K03104]
* 112296139: signal recognition particle subunit SRP72-like [K03108]
* 112292791: signal recognition particle subunit SRP68-like isoform X1 [K03107]
* 112279314: signal recognition particle 19 kDa protein-like [K03105]
* 112296054: signal recognition particle receptor subunit alpha-like [K13431]
* 112280992: signal recognition particle receptor subunit beta-like isoform X1 [K12272]
* 112275203: ATPase ARSA1-like [K01551; EC 7.3.2.7, 7.3.-.-]
* 112290952: ATPase GET3-like [K01551; EC 7.3.2.7, 7.3.-.-]
* 112294833: ATPase ARSA2-like [K01551; EC 7.3.2.7, 7.3.-.-]
* 112296077: ATPase ARSA1-like isoform X1 [K01551; EC 7.3.2.7, 7.3.-.-]
* 112288527: Golgi to ER traffic protein 4 homolog [K23387]
* 112284279: Golgi to ER traffic protein 4 homolog [K23387]
* 112285166: uncharacterized protein LOC112285166 [K22384]
* 112288561: transmembrane protein 208 homolog [K27164]
* 112290423: SRP-independent targeting protein 3 homolog [K27165]
* 112286180: sec-independent protein translocase protein TATA, chloroplastic-like [K03116]
* 112292936: uncharacterized protein LOC112292936 [K03116]
* 112280633: sec-independent protein translocase protein TATC, chloroplastic-like isoform X1 [K03118]
* 112285832: sec-independent protein translocase protein TATC, chloroplastic-like [K03118]
* 112272926: probable thylakoidal processing peptidase 2, chloroplastic [K03100; EC 3.4.21.89]
* 112275513: chloroplast processing peptidase-like [K03100; EC 3.4.21.89]
* 112275990: chloroplast processing peptidase-like [K03100; EC 3.4.21.89]
* 112280985: probable signal peptidase complex subunit 1 [K12946; EC 3.4.-.-]
* 112276749: probable signal peptidase complex subunit 2 [K12947; EC 3.4.-.-]
* 112285480: probable signal peptidase complex subunit 2 [K12947; EC 3.4.-.-]
* 112294258: signal peptidase complex subunit 3A-like [K12948; EC 3.4.-.-]
* 112288063: signal peptidase complex catalytic subunit SEC11C-like isoform X1 [K13280; EC 3.4.21.89]
* 112290934: signal peptidase complex catalytic subunit SEC11C-like [K13280; EC 3.4.21.89]
* 112289654: mitochondrial inner membrane protease subunit 1-like [K09647; EC 3.4.21.-]
* 112286756: mitochondrial inner membrane protease subunit 2-like [K09648; EC 3.4.21.-]

Name of this pathway: Protein export - Physcomitrium patens (spreading earthmoss)
KEGG pathway ppp03060
Class: Genetic Information Processing > Folding, sorting and degradation
